One subsystem of EMBL GEMs Pandoraea pnomenusa DSM 16536, a genome-scale metabolic model of Pandoraea pnomenusa DSM 16536: 143 reactions and 125 genes.
The model file names no subsystems; reactions are grouped by the subsystem or pathway that their identifiers have in BiGG, VMH, KEGG or MetaCyc, so a group may be only a fragment of its pathway.

- Chorismate + L-Glutamine -> 4-amino-4-deoxychorismate + L-Glutamate in the cytosol. 4-amino-4-deoxychorismate synthase (EC 2.6.1.85), encoded by WP_081326994.1.
- 4-amino-4-deoxychorismate -> 4-Aminobenzoate + H+ + Pyruvate in the cytosol. 4-aminobenzoate synthase (EC 4.1.3.38), encoded by WP_038621142.1 or WP_081326994.1.
- 4-Aminobenzoate + 6-hydroxymethyl-dihydropterin pyrophosphate -> Dihydropteroate + Diphosphate in the cytosol. Dihydropteroate synthase (EC 2.5.1.15), encoded by folP [WP_024788457_1].
- ATP + Dihydropteroate + L-Glutamate -> ADP + 7,8-Dihydrofolate + H+ + Phosphate in the cytosol. Dihydrofolate synthase (EC 6.3.2.17), encoded by folC [WP_023596588_1].
- 7,8-Dihydrofolate + H+ + Nicotinamide adenine dinucleotide phosphate - reduced <-> Nicotinamide adenine dinucleotide phosphate + 5,6,7,8-Tetrahydrofolate in the cytosol. Dihydrofolate reductase (EC 1.5.1.3), encoded by WP_038620647.1.
- Glyceraldehyde 3-phosphate + H+ + Pyruvate -> CO2 + 1-deoxy-D-xylulose 5-phosphate in the cytosol. 1-deoxy-D-xylulose 5-phosphate synthase (EC 2.2.1.7), encoded by WP_023595279.1.
- 1-deoxy-D-xylulose 5-phosphate + H+ + Nicotinamide adenine dinucleotide phosphate - reduced -> 2-C-methyl-D-erythritol 4-phosphate + Nicotinamide adenine dinucleotide phosphate in the cytosol. 1-deoxy-D-xylulose reductoisomerase (EC 1.1.1.267), encoded by ispC [WP_023596243_1].
- 2-C-methyl-D-erythritol 4-phosphate + CTP + H+ -> 4-(cytidine 5'-diphospho)-2-C-methyl-D-erythritol + Diphosphate in the cytosol. 2-C-methyl-D-erythritol 4-phosphate cytidylyltransferase (EC 2.7.7.60), encoded by WP_023595688.1.
- 4-(cytidine 5'-diphospho)-2-C-methyl-D-erythritol + ATP -> 2-phospho-4-(cytidine 5'-diphospho)-2-C-methyl-D-erythritol + ADP + H+ in the cytosol. 4-(cytidine 5'-diphospho)-2-C-methyl-D-erythritol kinase (EC 2.7.1.148), encoded by ispE [WP_023597771_1].
- 2-phospho-4-(cytidine 5'-diphospho)-2-C-methyl-D-erythritol -> 2-C-methyl-D-erythritol 2,4-cyclodiphosphate + CMP in the cytosol. 2-C-methyl-D-erythritol 2,4-cyclodiphosphate synthase (EC 4.6.1.12), encoded by ispF [WP_023874574_1].
- 2-C-methyl-D-erythritol 2,4-cyclodiphosphate + Nicotinamide adenine dinucleotide - reduced -> 1-hydroxy-2-methyl-2-(E)-butenyl 4-diphosphate + H2O + Nicotinamide adenine dinucleotide in the cytosol. 2C-methyl-D-erythritol 2,4 cyclodiphosphate dehydratase, encoded by ispG [WP_029754083_1].
- H+ + 1-hydroxy-2-methyl-2-(E)-butenyl 4-diphosphate + Nicotinamide adenine dinucleotide - reduced -> Dimethylallyl diphosphate + H2O + Nicotinamide adenine dinucleotide in the cytosol. 1-hydroxy-2-methyl-2-(E)-butenyl 4-diphosphate reductase (dmpp) (EC 1.17.1.2), encoded by ispH [WP_023594595_1] or rpsA [WP_023597149_1].
- Dimethylallyl diphosphate + Isopentenyl diphosphate -> Geranyl diphosphate + Diphosphate in the cytosol. Dimethylallyltranstransferase (EC 2.5.1.1), encoded by X636_RS15455 [WP_023595278_1].
- Geranyl diphosphate + Isopentenyl diphosphate -> Farnesyl diphosphate + Diphosphate in the cytosol. Geranyltranstransferase (EC 2.5.1.10), encoded by X636_RS15455 [WP_023595278_1] or hpnC [WP_023597017_1].
- Farnesyl diphosphate + H2O + Protoheme -> Heme O + Diphosphate in the cytosol. Heme O synthase (EC 2.5.1.-), encoded by WP_023597795.1.
- Farnesyl diphosphate + 5 Isopentenyl diphosphate -> All-trans-Octaprenyl diphosphate + 5 Diphosphate in the cytosol. Octaprenyl pyrophosphate synthase (EC 2.5.1.90), encoded by WP_023594140.1.
- 1,4-Dihydroxy-2-naphthoate + All-trans-Octaprenyl diphosphate -> 2-Demethylmenaquinone 8 + CO2 + H+ + Diphosphate in the cytosol. 1,4-dihydroxy-2-naphthoate octaprenyltransferase, no gene assigned.
- 2-Demethylmenaquinone 8 + S-Adenosyl-L-methionine -> S-Adenosyl-L-homocysteine + H+ + Menaquinone 8 in the cytosol. S-adenosylmethione:2-demethylmenaquinone methyltransferase, encoded by ubiE [WP_023597528_1].
- L-Aspartate + Menaquinone 8 -> H+ + Iminoaspartate + Menaquinol 8 in the cytosol. L-aspartate oxidase, encoded by WP_038618520.1.
- Dihydroxyacetone phosphate + Iminoaspartate -> 2 H2O + Phosphate + Quinolinate in the cytosol. Quinolinate synthase (EC 2.5.1.72), encoded by nadA [WP_023594589_1].
- 2 H+ + 5-Phospho-alpha-D-ribose 1-diphosphate + Quinolinate -> CO2 + Nicotinate D-ribonucleotide + Diphosphate in the cytosol. Nicotinate-nucleotide diphosphorylase (carboxylating) (EC 2.4.2.19), encoded by WP_081214975.1.
- 4-Hydroxybenzoate + All-trans-Octaprenyl diphosphate -> 3-Octaprenyl-4-hydroxybenzoate + Diphosphate in the cytosol. Hydroxybenzoate octaprenyltransferase (EC 2.5.1.39), encoded by WP_038618598.1.
- 3-Octaprenyl-4-hydroxybenzoate + H+ -> 2-Octaprenylphenol + CO2 in the cytosol. Octaprenyl-hydroxybenzoate decarboxylase (EC 4.1.1.98), encoded by X636_RS21900 [WP_023593998_1] or X636_RS05155 [WP_023873323_1] or (X636_RS21900 [WP_023593998_1] and X636_RS05155 [WP_023873323_1]).
- 2-Octaprenylphenol + 0.5 O2 -> 2-Octaprenyl-6-hydroxyphenol in the cytosol. 2-Octaprenylphenol hydroxylase, encoded by ubiB [WP_023873131_1].
- Farnesyl diphosphate + 8 Isopentenyl diphosphate -> 8 Diphosphate + Undecaprenyl diphosphate in the cytosol. Undecaprenyl diphosphate synthase (EC 2.5.1, 2.5.1.31, 2.5.1.), encoded by uppS [WP_023596245_1].
- H+ + 1-hydroxy-2-methyl-2-(E)-butenyl 4-diphosphate + Nicotinamide adenine dinucleotide - reduced -> H2O + Isopentenyl diphosphate + Nicotinamide adenine dinucleotide in the cytosol. 1-hydroxy-2-methyl-2-(E)-butenyl 4-diphosphate reductase (ipdp) (EC 1.17.1.2), encoded by ispH [WP_023594595_1] or rpsA [WP_023597149_1].
- 1-deoxy-D-xylulose 5-phosphate + Nicotinamide adenine dinucleotide + O-Phospho-4-hydroxy-L-threonine -> CO2 + H+ + 2 H2O + Nicotinamide adenine dinucleotide - reduced + Pyridoxine 5'-phosphate + Phosphate in the cytosol. Pyridoxine 5'-phosphate synthase, encoded by pdxA [WP_023597040_1] or (pdxJ [WP_023872200_1] and WP_038618815.1).
- O2 + Pyridoxine 5'-phosphate -> Hydrogen peroxide + Pyridoxal 5'-phosphate in the cytosol. Pyridoxine 5'-phosphate oxidase (EC 1.4.3.5), encoded by pdxH [WP_023594952_1].
- D-Alanine + Pyridoxal 5'-phosphate -> Pyridoxamine 5'-phosphate + Pyruvate in the cytosol. D-alanine transaminase, encoded by glyA [WP_023595052_1].
- H2O + Pyridoxamine 5'-phosphate -> Phosphate + Pyridoxamine in the cytosol. Hypothetical enyme (EC 3.1.3.74), no gene assigned.
- ATP + Pyridoxamine -> ADP + H+ + Pyridoxamine 5'-phosphate in the cytosol. Pyridoxamine kinase (EC 2.7.1.35), encoded by WP_023596395.1.
- H2O + O2 + Pyridoxamine 5'-phosphate -> Hydrogen peroxide + Ammonium + Pyridoxal 5'-phosphate in the cytosol. Pyridoxamine 5'-phosphate oxidase (EC 1.4.3.5), encoded by pdxH [WP_023594952_1].
- L-Alanine + Pyridoxal 5'-phosphate -> Pyridoxamine 5'-phosphate + Pyruvate in the cytosol. Alanine transaminase, encoded by glyA [WP_023595052_1].
- H2O + Pyridoxal 5'-phosphate -> Phosphate + Pyridoxal in the cytosol. Pyridoxal 5-phosphate phosphatase (EC 3.1.3.74), encoded by WP_023596395.1.
- ATP + Pyridoxal -> ADP + H+ + Pyridoxal 5'-phosphate in the cytosol. Pyridoxal kinase (EC 2.7.1.35), encoded by WP_023596395.1.
- H2O + Pyridoxine 5'-phosphate -> Phosphate + Pyridoxine in the cytosol. Pyridoxine 5-phosphate phosphatase (EC 3.1.3.74), encoded by WP_023596395.1.
- ATP + Pyridoxine -> ADP + H+ + Pyridoxine 5'-phosphate in the cytosol. Pyridoxine kinase (EC 2.7.1.35), encoded by WP_023596395.1.
- ATP + L-Cysteine + 1-deoxy-D-xylulose 5-phosphate + L-Tyrosine -> 4-Methyl-5-(2-phosphoethyl)-thiazole + L-Alanine + AMP + CO2 + H+ + H2O + Diphosphate + 4-Hydroxy-benzyl alcohol in the cytosol. Thiazole phosphate synthesis, encoded by X636_RS22425 [WP_023593872_1] or WP_081326988.1.
- 2-Methyl-4-amino-5-hydroxymethylpyrimidine diphosphate + 4-Methyl-5-(2-phosphoethyl)-thiazole + H+ -> Diphosphate + Thiamin monophosphate in the cytosol. Thiamine-phosphate diphosphorylase (EC 2.5.1.3), encoded by WP_038621759.1.
- ATP + Thiamin monophosphate -> ADP + Thiamine diphosphate in the cytosol. Thiamine-phosphate kinase (EC 2.7.4.16), encoded by WP_081326988.1.
- H2O + Thiamine diphosphate -> H+ + Phosphate + Thiamin monophosphate in the cytosol. Thiamin pyrophosphatase (EC 3.6.1.15), encoded by WP_038619844.1.
- ATP + L-Cysteine + L-Glutamate -> ADP + Gamma-L-Glutamyl-L-cysteine + H+ + Phosphate in the cytosol. Gamma-glutamylcysteine synthetase (EC 6.3.2.2), encoded by WP_081326856.1.
- ATP + Gamma-L-Glutamyl-L-cysteine + Glycine -> ADP + Reduced glutathione + H+ + Phosphate in the cytosol. Glutathione synthetase (EC 6.3.2.3), encoded by gshB [WP_023872953_1].
- Formaldehyde + Reduced glutathione <-> Hydroxymethylglutathione in the cytosol. Formaldehyde glutathione ligase (spontaneous) (EC 4.4.1.22), spontaneous (no gene).
- Hydroxymethylglutathione + Nicotinamide adenine dinucleotide <-> S-Formylglutathione + H+ + Nicotinamide adenine dinucleotide - reduced in the cytosol. Formaldehyde dehydrogenase (EC 1.1.1, 1.1.1.284), encoded by WP_038618708.1.
- S-Formylglutathione + H2O -> Formate + Reduced glutathione + H+ in the cytosol. S-Formylglutathione hydralase (EC 3.1.2.12), encoded by WP_038617195.1.
- Oxidized glutathione + H+ + Nicotinamide adenine dinucleotide phosphate - reduced <-> 2 Reduced glutathione + Nicotinamide adenine dinucleotide phosphate in the cytosol. Glutathione oxidoreductase (EC 1.8.1.7), encoded by gor [WP_023596142_1].
- ATP + L-Glutamate + TRNA (Glu) -> AMP + L-Glutamyl-tRNA(Glu) + Diphosphate in the cytosol. Glutamyl-tRNA synthetase (EC 6.1.1.24), encoded by gltX [WP_023596579_1] or WP_048806711.1.
- L-Glutamyl-tRNA(Glu) + H+ + Nicotinamide adenine dinucleotide phosphate - reduced -> L-Glutamate 1-semialdehyde + Nicotinamide adenine dinucleotide phosphate + TRNA (Glu) in the cytosol. Glutamyl-tRNA reductase (EC 1.2.1.70), encoded by hemA [WP_023872425_1].
- L-Glutamate 1-semialdehyde <-> 5-Amino-4-oxopentanoate in the cytosol. Glutamate-1-semialdehyde aminotransferase (EC 5.4.3.8), encoded by hemL [WP_023597237_1].
- 2 5-Amino-4-oxopentanoate -> H+ + 2 H2O + Porphobilinogen in the cytosol. Porphobilinogen synthase (EC 4.2.1.24), encoded by hemB [WP_023593841_1].
- H2O + 4 Porphobilinogen -> Hydroxymethylbilane + 4 Ammonium in the cytosol. Hydroxymethylbilane synthase (EC 4.3.1.8), encoded by hemC [WP_023597101_1].
- Hydroxymethylbilane -> H2O + Uroporphyrinogen III in the cytosol. Uroporphyrinogen-III synthase (EC 4.2.1.75), encoded by WP_051443733.1.
- 2 S-Adenosyl-L-methionine + Uroporphyrinogen III -> 2 S-Adenosyl-L-homocysteine + Dihydrosirohydrochlorin + H+ in the cytosol. Uroporphyrinogen methyltransferase (EC 2.1.1.107), encoded by cobA [WP_023597180_1] or WP_048806424.1 or WP_080685156.1.
- Dihydrosirohydrochlorin + Nicotinamide adenine dinucleotide -> H+ + Nicotinamide adenine dinucleotide - reduced + Sirohydrochlorin in the cytosol. Sirohydrochlorin dehydrogenase (NAD) (EC 1.3.1.76), encoded by cobA [WP_023597180_1].
- Fe2+ + Sirohydrochlorin -> 3 H+ + Siroheme in the cytosol. Sirohydrochlorin ferrochelatase (EC 4.99.1.4), encoded by cobA [WP_023597180_1].
- 4 H+ + Uroporphyrinogen III -> 4 CO2 + Coproporphyrinogen III in the cytosol. Uroporphyrinogen decarboxylase (uroporphyrinogen III) (EC 4.1.1.37), encoded by hemE [WP_048806480_1].
- Coproporphyrinogen III + 2 H+ + O2 -> 2 CO2 + 2 H2O + Protoporphyrinogen IX in the cytosol. Coproporphyrinogen oxidase (O2 required) (EC 1.3.3.3), encoded by hemF [WP_023594670_1].
- 1.5 O2 + Protoporphyrinogen IX -> 3 H2O + Protoporphyrin in the cytosol. Protoporphyrinogen oxidase (aerobic) (EC 1.3.3.4), encoded by X636_RS04025 [WP_023597487_1] or WP_038618915.1.
- Fe2+ + Protoporphyrin -> 2 H+ + Protoheme in the cytosol. Ferrochelatase (EC 4.99.1.1), encoded by WP_081326818.1.
- 2 S-Adenosyl-L-methionine + Coproporphyrinogen III -> 2 CO2 + 2 5'-Deoxyadenosine + 2 L-Methionine + Protoporphyrinogen IX in the cytosol. Oxygen Independent coproporphyrinogen-III oxidase (EC 1.3.99.22), encoded by WP_023595424.1 or WP_029754459.1.
- 5'-Deoxyadenosine + H2O -> 5'-deoxyribose + Adenine in the cytosol. 5'-deoxyadenosine nuclosidase, encoded by WP_023597478.1.
- L-Glutamate + 2-Oxo-3-hydroxy-4-phosphobutanoate <-> 2-Oxoglutarate + O-Phospho-4-hydroxy-L-threonine in the cytosol. O-Phospho-4-hydroxy-L-threonine:2-oxoglutarate aminotransferase (EC 2.6.1.52), encoded by WP_023597153.1.
- 2-Demethylmenaquinol 8 + S-Adenosyl-L-methionine -> S-Adenosyl-L-homocysteine + H+ + Menaquinol 8 in the cytosol. S-adenosylmethione:2-demthylmenaquinole methyltransferase (menaquinone 8) (EC 2.1.1.163), encoded by ubiE [WP_023597528_1].
- 5-amino-1-(5-phospho-D-ribosyl)imidazole + H2O + Nicotinamide adenine dinucleotide -> 4-Amino-2-methyl-5-phosphomethylpyrimidine + 2 Formate + 3 H+ + Nicotinamide adenine dinucleotide - reduced in the cytosol. 4-amino-2-methyl-5-phosphomethylpyrimidine synthetase, encoded by WP_023594641.1.
- 4-Amino-2-methyl-5-phosphomethylpyrimidine + ATP -> 2-Methyl-4-amino-5-hydroxymethylpyrimidine diphosphate + ADP in the cytosol. Phosphomethylpyrimidine kinase (EC 2.7.4.7), encoded by thiD [WP_023872296_1] or WP_038617315.1.
- 2-Methyl-4-amino-5-hydroxymethylpyrimidine diphosphate + H2O -> 4-Amino-2-methyl-5-phosphomethylpyrimidine + H+ + Phosphate in the cytosol. 2-Methyl-4-amino-5-hydroxymethylpyrimidine diphosphatase, encoded by WP_038619844.1.
- L-Aspartate + H+ -> Beta-Alanine + CO2 in the cytosol. Aspartate 1-decarboxylase (EC 4.1.1.15), encoded by panD [WP_023597118_1].
- Beta-Alanine + ATP + (R)-Pantoate -> AMP + H+ + (R)-Pantothenate + Diphosphate in the cytosol. Pantothenate synthase (EC 6.3.2.1), encoded by panC [WP_023597117_1].
- ATP + (R)-Pantothenate -> D-4'-Phosphopantothenate + ADP + H+ in the cytosol. Pantothenate kinase (EC 2.7.1.33), encoded by WP_052408621.1.
- D-4'-Phosphopantothenate + CTP + L-Cysteine -> N-((R)-4-Phosphopantothenoyl)-L-cysteine + CMP + H+ + Diphosphate in the cytosol. Phosphopantothenate-cysteine ligase (EC 6.3.2.5), encoded by coaBC [WP_023594581_1].
- N-((R)-4-Phosphopantothenoyl)-L-cysteine + H+ -> CO2 + Pantetheine 4'-phosphate in the cytosol. Phosphopantothenoylcysteine decarboxylase (EC 4.1.1.36), encoded by coaBC [WP_023594581_1].
- ATP + H+ + Pantetheine 4'-phosphate -> Dephospho-CoA + Diphosphate in the cytosol. Pantetheine-phosphate adenylyltransferase (EC 2.7.7.3), encoded by coaD [WP_023597777_1].
- ATP + Dephospho-CoA -> ADP + Coenzyme A + H+ in the cytosol. Dephospho-CoA kinase (EC 2.7.1.24), encoded by coaE [WP_023594073_1].
- L-Aspartate + Ubiquinone-8 -> H+ + Iminoaspartate + Ubiquinol-8 in the cytosol. L-aspartate oxidase, encoded by WP_038618520.1.
- L-Aspartate + Fumarate -> H+ + Iminoaspartate + Succinate in the cytosol. L-aspartate oxidase (EC 1.5.99), encoded by WP_038618520.1.
- L-Aspartate + O2 -> H+ + Hydrogen peroxide + Iminoaspartate in the cytosol. L-aspartate oxidase (EC 1.4.3.16), encoded by WP_038618520.1.
- L-Cysteine + Dethiobiotin -> L-Alanine + Biotin + 2 H+ in the cytosol. Biotin synthase (ala-L producing), encoded by WP_048806807.1.
- Dethiobiotin + 2 Sulfur <-> Biotin + Hydrogen sulfide in the cytosol. Biotin synthase (EC 2.8.1.6), no gene assigned.
- S-Adenosyl-L-methionine + Dethiobiotin + Sulfur -> Biotin + 5'-Deoxyadenosine + H+ + L-Methionine in the cytosol. Biotin synthase (EC 2.8.1.6), encoded by WP_048806807.1.
- Chorismate -> 4-Hydroxybenzoate + Pyruvate in the cytosol. Chorismate pyruvate lyase (EC 4.1.3.40), encoded by X636_RS08525 [WP_023596726_1].
- GTP + H2O -> Cyclic pyranopterin monophosphate + Diphosphate in the cytosol. Cyclic pyranopterin monophosphate synthase (EC 4.1.99.18), encoded by moaA [WP_023594400_1] and WP_038618356.1.
- Cyclic pyranopterin monophosphate + Cu2+ + 2 MoaD Protein with thiocarboxylate -> 5 H+ + 2 MoaD Protein with carboxylate + Molybdopterin in the cytosol. Molybdopterin synthase, encoded by moaD [WP_023874129_1] and WP_025249272.1.
- ATP + H+ + MoaD Protein with carboxylate -> MoaD Protein with bound AMP + Diphosphate in the cytosol. Molybdopterin synthase sulfurylase, encoded by X636_RS02320 [WP_023597824_1].
- IscS with bound sulfur + MoaD Protein with bound AMP + Nicotinamide adenine dinucleotide - reduced -> AMP + IscS sulfur acceptor protein + MoaD Protein with thiocarboxylate + Nicotinamide adenine dinucleotide in the cytosol. MoaD sulfuration (nadh, assumed), encoded by X636_RS08660 [WP_023596700_1] and moaD [WP_023874129_1].
- L-Cysteine + IscS sulfur acceptor protein -> L-Alanine + IscS with bound sulfur in the cytosol. ISC Cysteine desulfuration, encoded by X636_RS08660 [WP_023596700_1].
- [2Fe-1S] desulfurated iron-sulfur cluster + IscS with bound sulfur + IscU scaffold protein -> 4 H+ + IscS sulfur acceptor protein + IscU with bound [2Fe-2S] cluster in the cytosol. ISC [2Fe-2S] regeneration, encoded by iscU [WP_023596699_1] and X636_RS08660 [WP_023596700_1].
- Flavin adenine dinucleotide reduced + 2 Fe2+ + 2 IscS with bound sulfur + IscU with bound [2Fe-2S] cluster -> Flavin adenine dinucleotide oxidized + 6 H+ + 2 IscS sulfur acceptor protein + IscU with two bound [2Fe-2S] clusters in the cytosol. ISC [2Fe-2S] Synthesis II, encoded by cyaY [WP_023593849_1] and iscU [WP_023596699_1] and X636_RS08660 [WP_023596700_1].
- Flavin adenine dinucleotide reduced + 2 H+ + IscU with two bound [2Fe-2S] clusters -> Flavin adenine dinucleotide oxidized + IscU with bound [4Fe-4S] cluster in the cytosol. ISC [4Fe-4S] Reduction, encoded by iscU [WP_023596699_1].
- 4 H+ + IscU with bound [4Fe-4S] cluster -> [4Fe-4S] iron-sulfur cluster + IscU scaffold protein in the cytosol. ISC [4Fe-4S] Transfer, encoded by iscA [WP_023596698_1] and iscU [WP_023596699_1].
- [4Fe-4S] iron-sulfur cluster + 2 S-Adenosyl-L-methionine + H+ + Nicotinamide adenine dinucleotide + Octanoate (protein bound) -> [2Fe-2S] iron-sulfur cluster + 2 5'-Deoxyadenosine + 2 Fe2+ + Lipoate (protein bound) + 2 L-Methionine + Nicotinamide adenine dinucleotide - reduced in the cytosol. Lipoate synthase, encoded by lipA [WP_023597847_1].
- [2Fe-2S] iron-sulfur cluster + S-Adenosyl-L-methionine + Dethiobiotin -> [2Fe-1S] desulfurated iron-sulfur cluster + Biotin + 5'-Deoxyadenosine + H+ + L-Methionine in the cytosol. Biotin synthase, encoded by WP_048806807.1.
- 4 H+ + IscU with bound [2Fe-2S] cluster -> [2Fe-2S] iron-sulfur cluster + IscU scaffold protein in the cytosol. ISC [2Fe-2S] Transfer, encoded by iscA [WP_023596698_1] and iscU [WP_023596699_1].
- ATP + H+ + Molybdopterin -> Adenylated molybdopterin + Diphosphate in the cytosol. Molybdopterin adenylyltransferase (EC 2.7.7.75), encoded by WP_038620640.1.
- Molybdenum cofactor + Adenylated molybdopterin -> AMP + Bis-molybdenum cofactor + Cu2+ in the cytosol. Bis-molybdenum cofactor synthase, encoded by WP_038618684.1.
- Bis-molybdenum cofactor + GTP + H+ -> Bis-molybdopterin mono-guanine dinucleotide + Diphosphate in the cytosol. Bis-molybdopterin guanine dinucleotide synthase (single GDP), encoded by WP_038618681.1.
- Bis-molybdopterin mono-guanine dinucleotide + GTP + H+ -> Bis-molybdopterin guanine dinucleotide + Diphosphate in the cytosol. Bis-molybdopterin guanine dinucleotide synthase, encoded by WP_038618681.1.
- 2 H+ + Molybdate + Adenylated molybdopterin -> AMP + Cu2+ + H2O + Molybdenum cofactor in the cytosol. Molybdenum cofactor synthase, encoded by WP_038618684.1.
- D-Ribulose 5-phosphate -> 3,4-dihydroxy-2-butanone 4-phosphate + Formate + H+ in the cytosol. 3,4-Dihydroxy-2-butanone-4-phosphate synthase (EC 4.1.99.12), encoded by ribBA [WP_024788703_1] or WP_025249421.1 or WP_081326836.1.
- 4-(1-D-Ribitylamino)-5-aminouracil + 3,4-dihydroxy-2-butanone 4-phosphate -> 6,7-Dimethyl-8-(1-D-ribityl)lumazine + 2 H2O + Phosphate in the cytosol. Riboflavin synthase (EC 2.5.1.78), encoded by ribH [WP_023873325_1].
- 2 6,7-Dimethyl-8-(1-D-ribityl)lumazine -> 4-(1-D-Ribitylamino)-5-aminouracil + Riboflavin in the cytosol. Riboflavin synthase (EC 2.5.1.9), no gene assigned.
- ATP + Riboflavin -> ADP + FMN + H+ in the cytosol. Riboflavin kinase (EC 2.7.1.26), encoded by X636_RS18870 [WP_023594584_1].
- ATP + FMN + H+ -> Flavin adenine dinucleotide oxidized + Diphosphate in the cytosol. FMN adenylyltransferase (EC 2.7.7.2), encoded by X636_RS18870 [WP_023594584_1].
- FMN + H+ + Nicotinamide adenine dinucleotide - reduced -> Reduced FMN + Nicotinamide adenine dinucleotide in the cytosol. FMN reductase (EC 1.5.1.42), encoded by X636_RS20620 [WP_023594245_1] or WP_038617676.1.
- FMN + H+ + Nicotinamide adenine dinucleotide phosphate - reduced -> Reduced FMN + Nicotinamide adenine dinucleotide phosphate in the cytosol. FMN reductase (EC 1.5.1.39), encoded by WP_038617676.1.
- H+ + O-Succinylbenzoyl-CoA -> 1,4-dihydroxy-2-napthoyl-CoA + H2O in the cytosol. 1,4-dihydroxy-2-napthoyl-CoA synthase, encoded by badI [WP_023594802_1].
- 1,4-dihydroxy-2-napthoyl-CoA + H2O -> Coenzyme A + 1,4-Dihydroxy-2-naphthoate + H+ in the cytosol. 1,4-dihydroxy-2-napthoyl-CoA thioesterase, encoded by ybgC [WP_023596824_1].
- D-Erythrose 4-phosphate + H2O + Nicotinamide adenine dinucleotide <-> 4-Phospho-D-erythronate + 2 H+ + Nicotinamide adenine dinucleotide - reduced in the cytosol. Erythrose 4-phosphate dehydrogenase (EC 1.2.1.72), no gene assigned.
- 4-Phospho-D-erythronate + Nicotinamide adenine dinucleotide <-> H+ + Nicotinamide adenine dinucleotide - reduced + 2-Oxo-3-hydroxy-4-phosphobutanoate in the cytosol. Erythronate 4-phosphate (4per) dehydrogenase (EC 1.1.1.290), no gene assigned.
- Flavin adenine dinucleotide oxidized + H+ + Nicotinamide adenine dinucleotide - reduced -> Flavin adenine dinucleotide reduced + Nicotinamide adenine dinucleotide in the cytosol. FAD reductase (EC 1.5.1.45), encoded by WP_072619114.1.
- ATP + GDP -> AMP + H+ + Guanosine 3',5'-bis(diphosphate) in the cytosol. GDP diphosphokinase (EC 2.7.6.5), encoded by X636_RS14725 [WP_023595430_1] or WP_028730906.1.
- H2O + Guanosine 3',5'-bis(diphosphate) -> GDP + Diphosphate in the cytosol. Guanosine-3',5'-bis(diphosphate) 3'-diphosphatase (EC 3.1.7.2), encoded by X636_RS14725 [WP_023595430_1].
- Reduced glutathione + H2O -> Cys-Gly + L-Glutamate in the periplasm. Glutathione hydralase (periplasmic) (EC 3.4.19, 3.4.19.13), encoded by WP_023597345.1.
- GTP + H2O -> 2-Amino-4-hydroxy-6-(erythro-1,2,3-trihydroxypropyl)dihydropteridine triphosphate + Formate + H+ in the cytosol. GTP cyclohydrolase I (EC 3.5.4.16), encoded by folE2 [WP_023595280_1] or folE [WP_023595360_1].
- 2-Amino-4-hydroxy-6-(erythro-1,2,3-trihydroxypropyl)dihydropteridine triphosphate + H2O -> Dihydroneopterin monophosphate + H+ + Diphosphate in the cytosol. Dihydroneopterin triphosphate pyrophosphatase (EC 3.6.1.67), encoded by X636_RS21115 [WP_023594146_1] or WP_023594655.1 or X636_RS15545 [WP_023595261_1] or X636_RS21510 [WP_023872389_1] or WP_038620711.1 or WP_048806333.1 or WP_048806520.1.
- Dihydroneopterin monophosphate + H2O -> Dihydroneopterin + Phosphate in the cytosol. Dihydroneopterin monophosphate dephosphorylase (EC 3.6.1.-), encoded by X636_RS21115 [WP_023594146_1] or WP_023594655.1 or WP_048806333.1.
- Dihydroneopterin <-> 6-hydroxymethyl dihydropterin + Glycolaldehyde in the cytosol. Dihydroneopterin aldolase reversible (EC 4.1.2.25), no gene assigned.
- 6-hydroxymethyl dihydropterin + ATP -> 6-hydroxymethyl-dihydropterin pyrophosphate + AMP + H+ in the cytosol. 6-hydroxymethyl-dihydropterin pyrophosphokinase (EC 2.7.6.3), encoded by WP_023594520.1.
- GTP + 3 H2O -> 2,5-Diamino-6-(ribosylamino)-4-(3H)-pyrimidinone 5'-phosphate + Formate + 2 H+ + Diphosphate in the cytosol. GTP cyclohydrolase II (25drapp) (EC 3.5.4.25), encoded by ribBA [WP_024788703_1] or WP_025249421.1.
- 2,5-Diamino-6-(ribosylamino)-4-(3H)-pyrimidinone 5'-phosphate + H+ + H2O -> 5-Amino-6-(5'-phosphoribosylamino)uracil + Ammonium in the cytosol. Diaminohydroxyphosphoribosylaminopryrimidine deaminase (25drapp) (EC 3.5.4.26), encoded by WP_038620219.1.
- 5-Amino-6-(5'-phosphoribosylamino)uracil + H+ + Nicotinamide adenine dinucleotide phosphate - reduced -> 5-Amino-6-(5'-phosphoribitylamino)uracil + Nicotinamide adenine dinucleotide phosphate in the cytosol. 5-amino-6-(5-phosphoribosylamino)uracil reductase (EC 1.1.1.193), encoded by WP_038620219.1.
- 5-Amino-6-(5'-phosphoribitylamino)uracil + H2O -> 4-(1-D-Ribitylamino)-5-aminouracil + Phosphate in the cytosol. Pyrimidine phosphatase (EC 3.1.3.-), encoded by aceK [WP_023597898_1].
- ATP + GTP -> AMP + Guanosine 3'-diphosphate 5'-triphosphate + H+ in the cytosol. GTP diphosphokinase (EC 2.7.6.5), encoded by WP_028730906.1.
- Guanosine 3'-diphosphate 5'-triphosphate + H2O -> GTP + Diphosphate in the cytosol. Guanosine 3'-diphosphate 5'-triphosphate 3'-diphosphatase (EC 3.1.7.2), encoded by X636_RS14725 [WP_023595430_1].
- Guanosine 3'-diphosphate 5'-triphosphate + H2O -> H+ + Phosphate + Guanosine 3',5'-bis(diphosphate) in the cytosol. Guanosine-5'-triphosphate,3'-diphosphate diphosphatase (EC 3.6.1.40), encoded by ppx [WP_023871783_1].
- 4-Amino-5-hydroxymethyl-2-methylpyrimidine + ATP -> 4-Amino-2-methyl-5-phosphomethylpyrimidine + ADP + H+ in the cytosol. Hydroxymethylpyrimidine kinase (ATP) (EC 2.7.1.49), encoded by WP_023596395.1 or thiD [WP_023872296_1] or WP_038617315.1.
- Chorismate <-> Isochorismate in the cytosol. Isochorismate synthase (EC 5.4.4.2), no gene assigned.
- H2O + Isochorismate -> 2,3-Dihydro-2,3-dihydroxybenzoate + Pyruvate in the cytosol. Isochorismatase (EC 3.3.2.1), no gene assigned.
- 2,3-Dihydro-2,3-dihydroxybenzoate + Nicotinamide adenine dinucleotide <-> 2,3-Dihydroxybenzoate + H+ + Nicotinamide adenine dinucleotide - reduced in the cytosol. 2,3-dihydro-2,3-dihydroxybenzoate dehydrogenase (EC 1.3.1.28), encoded by WP_038617737.1 or WP_038620446.1.
- 2,3-Dihydroxybenzoate + ATP + H+ -> (2,3-Dihydroxybenzoyl)adenylate + Diphosphate in the cytosol. 2,3-dihydroxybenzoate adenylate synthase (EC 2.7.7.58), encoded by WP_081326843.1.
- 3 (2,3-Dihydroxybenzoyl)adenylate + 3 L-seryl-AMP -> 6 AMP + Enterochelin + 9 H+ in the cytosol. Enterochelin synthase, no gene assigned.
- H+ + Octanoyl-ACP (n-C8:0ACP) -> Acyl carrier protein + Octanoate (protein bound) in the cytosol. Lipoyl(octanoyl) transferase, encoded by WP_023597848.1.
- 3-Methyl-2-oxobutanoate + H2O + 5,10-Methylenetetrahydrofolate -> 2-Dehydropantoate + 5,6,7,8-Tetrahydrofolate in the cytosol. 3-methyl-2-oxobutanoate hydroxymethyltransferase (EC 2.1.2.11), encoded by panB [WP_023594518_1].
- 2-Dehydropantoate + H+ + Nicotinamide adenine dinucleotide phosphate - reduced -> Nicotinamide adenine dinucleotide phosphate + (R)-Pantoate in the cytosol. 2-dehydropantoate 2-reductase (EC 1.1.1.169), encoded by X636_RS19655 [WP_023594438_1] or X636_RS07215 [WP_023873587_1].
- H2O + Nicotinamide adenine dinucleotide -> AMP + 2 H+ + NMN in the cytosol. NAD diphosphatase (EC 3.6.1.9), encoded by WP_028731033.1 or WP_048806605.1.
- H2O + NMN -> H+ + Nicotinamide + Alpha-D-Ribose 5-phosphate in the cytosol. NMN nucleosidase (EC 3.2.2.14), no gene assigned.
- H2O + Nicotinamide -> Nicotinate + Ammonium in the cytosol. Nicotinamidase (EC 3.5.1.19), encoded by WP_023595253.1 or WP_025249077.1.
- ATP + H2O + Nicotinate + 5-Phospho-alpha-D-ribose 1-diphosphate -> ADP + Nicotinate D-ribonucleotide + Phosphate + Diphosphate in the cytosol. Nicotinic acid mononucleotide pyrophosphorylase (EC 6.3.4.21), encoded by pncB [WP_023594392_1].
- ATP + Nicotinamide adenine dinucleotide -> ADP + H+ + Nicotinamide adenine dinucleotide phosphate in the cytosol. NAD kinase (EC 2.7.1.23), encoded by X636_RS19285 [WP_023872153_1].
- ATP + Deamino-NAD+ + Ammonium -> AMP + H+ + Nicotinamide adenine dinucleotide + Diphosphate in the cytosol. NAD synthase (nh3) (EC 6.3.1.5), encoded by mnmA [WP_023597473_1].
- O-Succinylbenzoyl-CoA -> Coenzyme A + 1,4-Dihydroxy-2-naphthoate in the cytosol. Naphthoate synthase (EC 4.1.3.36), encoded by badI [WP_023594802_1].
- ATP + N Ribosylnicotinamide C11H15N2O5 -> ADP + H+ + NMN in the cytosol. Ribosylnicotinamide kinase (EC 2.7.1.22), encoded by WP_038619248.1.
- ATP + H+ + L-Serine <-> Diphosphate + L-seryl-AMP in the cytosol. (L-seryl)adenylate synthase, no gene assigned.

Genes: WP_038619844.1, WP_023597478.1, WP_038621142.1, WP_081326994.1, glyA, ubiE, WP_023594641.1, WP_038620219.1, panD, WP_038618520.1, WP_038618684.1, WP_038618681.1, WP_048806807.1, ispE, X636_RS08525, moaA, WP_038618356.1, hemF, WP_023595424.1, WP_029754459.1, ribBA, WP_025249421.1, WP_081326836.1, WP_038617737.1, WP_038620446.1, WP_081326843.1, WP_038620647.1, folC, badI, ybgC, folP, X636_RS15455, ispH, rpsA, X636_RS21115, WP_023594655.1, WP_048806333.1, X636_RS15545, X636_RS21510, WP_038620711.1, WP_048806520.1, coaE, X636_RS19655, X636_RS07215, ispC, WP_023595279.1, WP_072619114.1, WP_038618708.1, WP_081326818.1, X636_RS18870, X636_RS20620, WP_038617676.1, hemL, X636_RS14725, WP_028730906.1, WP_081326856.1, hemA, gltX, WP_048806711.1, hpnC, gor, WP_023597345.1, gshB, folE2, folE, ppx, WP_038618598.1, WP_023597795.1, hemC, WP_023596395.1, thiD, WP_038617315.1, WP_023594520.1, iscU, X636_RS08660, cyaY, iscA, WP_023597848.1, lipA, ispG, ispF, WP_023595688.1, moaD, panB, WP_038620640.1, WP_025249272.1, X636_RS02320, WP_028731033.1, WP_048806605.1, X636_RS19285, mnmA, pncB, WP_023595253.1, WP_025249077.1, WP_081214975.1, WP_023594140.1, WP_023597153.1, X636_RS21900, X636_RS05155, ubiB, panC, pdxH, pdxA, pdxJ, WP_038618815.1, aceK, WP_052408621.1, hemB, coaBC, X636_RS04025, WP_038618915.1, coaD, nadA, ribH, WP_038619248.1, WP_038617195.1, cobA, X636_RS22425, WP_081326988.1, WP_038621759.1, uppS, WP_048806424.1, WP_080685156.1, WP_051443733.1, hemE

Subsystem: Cofactor and Prosthetic Group Biosynthesis